A KEGG organism pathway
Organism: Lysinibacillus agricola (Prokaryotes > Bacteria > Bacilli > Lysinibacillus)
Genes are placed on KEGG's reference pathway by orthology. The organism may not use every step.

Reaction sequence 1 (genes listed for only part of it):
Step 1: D-Glucose 1-phosphate => dTDP-glucose. dTTP + D-Glucose 1-phosphate <=> Diphosphate + dTDP-glucose (R02328, EC 2.7.7.24). Catalysed by glucose-1-phosphate thymidylyltransferase: rfbA (FJQ98_04050).
Step 2: dTDP-glucose => dTDP-4-oxo-6-deoxy-D-glucose. dTDP-glucose <=> dTDP-4-oxo-6-deoxy-D-glucose + H2O (R06513, EC 4.2.1.46). Catalysed by dTDP-glucose 4,6-dehydratase: rfbB (FJQ98_04065).
Step 3: dTDP-4-oxo-6-deoxy-D-glucose => dTDP-4-dehydro-beta-L-rhamnose. Reaction R06514. No gene is listed for this step.
Step 4: dTDP-4-dehydro-beta-L-rhamnose => dTDP-L-rhamnose. Reaction R02777. No gene is listed for this step.

Further reactions:
- D-Glucose 1-phosphate <=> D-Glucose 6-phosphate (R08639, EC 5.4.2.2). Catalysed by phosphoglucomutase: FJQ98_04175.
- 1D-myo-Inositol 3-phosphate => myo-Inositol. 1D-myo-Inositol 3-phosphate + H2O <=> myo-Inositol + Orthophosphate (R01187, EC 3.1.3.25). Catalysed by myo-inositol-1(or 4)-monophosphatase: FJQ98_05285.

Compounds on the reference map, across all species:
D-Glucose; D-Glucose 6-phosphate; D-Glucose 1-phosphate; myo-Inositol; Streptomycin; dTDP-4-dehydro-beta-L-rhamnose; 2,4,6/3,5-Pentahydroxycyclohexanone; dTDP-glucose; Streptidine 6-phosphate; Streptomycin 6-phosphate; 1-Amino-1-deoxy-scyllo-inositol; Dihydrostreptomycin 6-phosphate; 1-Amino-1-deoxy-scyllo-inositol 4-phosphate; 1-Guanidino-1-deoxy-scyllo-inositol 4-phosphate; 1D-1-Guanidino-3-amino-1,3-dideoxy-scyllo-inositol; dTDP-L-rhamnose; dTDP-L-dihydrostreptose; 1D-myo-Inositol 3-phosphate; 1-Guanidino-1-deoxy-scyllo-inositol; 1D-1-Guanidino-1-deoxy-3-dehydro-scyllo-inositol; O-(1->4)-alpha-L-Dihydrostreptosyl-streptidine 6-phosphate; NDP-N-methyl-L-glucosamine; N1-Amidinostreptamine 6-phosphate; dTDP-4-oxo-6-deoxy-D-glucose

This pathway is Streptomycin biosynthesis - Lysinibacillus agricola.
KEGG pathway lagr00521
Class: Metabolism > Biosynthesis of other secondary metabolites

Streptomycin is an aminocyclitol-aminoglycoside antibiotic produced by Streptomyces griseus. Streptomycin consists of aminocyclitol (streptidine), 6-deoxyhexose (streptose), and N-methyl-L-glucosamine moieties, which are formed by independent biosynthetic pathways. All of the moieties are derived from D-glucose. The streptidine moiety is synthesized via myo-inositol, which is then oxidized at C-1 and transaminated to give scyllo-inosamine. After phosphorylation, the compound is transamidinated by arginine. The same procedure is repeated at the C-3 position. The streptose moiety is made from D-glucose via a dTDP-glucose pathway. The exact biosynthetic route for the N-methyl-L-glucosamine moiety is unknown, though the biosynthetic gene cluster have been proposed.

Related pathways:
- Polyketide sugar unit biosynthesis
